# HIF-1 signaling pathway - Peromyscus leucopus (white-footed mouse)
KEGG pathway pleu04066
Organism: Peromyscus leucopus (white-footed mouse) (Eukaryotes > Animals > Mammals > Rodents)
The steps and any description are KEGG's general ones. This genome's genes are matched to them by orthology.
Class: Environmental Information Processing > Signal transduction

Interactions and regulation (reference wiring, genes placed by orthology):
- Key: -> activation, -| inhibition, => induced expression, =| repressed expression, --- binding, -+- dissociation, ..> indirect effect, -/- lost interaction, ... state change.
- Il6 -> Il6r
- Il6r -> Stat3 (indirect effect)
- Stat3 => Hif1a
- Ifng -> Ifngr2/114686090 [IFNGR1]
- Ifngr2/114686090 [IFNGR1] -> Rela/Nfkb1 (indirect effect)
- Rela/Nfkb1 => Hif1a
- Ins/Egf/Igf1 -> Insr group (Insr, Egfr, Igf1r, Erbb2)
- Insr group -> Map2k1/Map2k2; Pik3cd group (Pik3cd, Pik3cb, Pik3ca, Pik3r2, Pik3r1, Pik3r3) (indirect effect)
- Map2k1/Map2k2 -> Mapk1/Mapk3/114710523 [ERK]
- Mapk1/Mapk3/114710523 [ERK] -> Mknk2/Mknk1
- Mapk1/Mapk3/114710523 [ERK] -| Eif4ebp1
- Mknk2/Mknk1 -> Eif4e group (Eif4e, Eif4e1b, Eif4e2, 114698949 [EIF4E])
- Eif4ebp1 -| Eif4e group
- Pik3cd group -> Akt2/Akt3/Akt1
- Akt2/Akt3/Akt1 -> Mtor (indirect effect)
- Mtor -> Rps6kb2/Rps6kb1
- Mtor -| Eif4ebp1
- Rps6kb2/Rps6kb1 -> 114692972 [RP-S6e] group (114692972 [RP-S6e], 114696334 [RP-S6e], 114697672 [RP-S6e], 114704144 [RP-S6e])
- Lipopolysaccharide -> Tlr4
- Tlr4 -> Rela/Nfkb1 (indirect effect)
- the complex of Vhl/119086770 [VHL] + Rbx1/114707186 [RBX1] + Elob group (Elob, 114684495 [ELOB], 114688345 [ELOB], 114689282 [ELOB], 114692290 [ELOB], 114701918 [ELOB]) + Eloc/114683462 [ELOC]/114692175 [ELOC] -| Hif1a (ubiquitination)
- Nitric oxide -| Egln2 group (Egln2, Egln3, Egln1, 114689778 [EGLN], 114704866 [EGLN])
- Egln2 group -> Hif1a
- Oxygen -> Egln2 group
- Fe2+ -> Egln2 group
- the complex of Arnt + Ep300/Crebbp + Hif1a => Timp1; Ltbr; Epo; 114693526 [TF]/114693527 [TF]; Tfrc; Vegfa; Flt1; Egf; Serpine1; Angpt1/Angpt2/Angpt4; Tek; Edn1; Nos2; Nos3; Hmox1; Nppa; Slc2a1; Pdk1; Hk3 group (Hk3, Hk2, Hk1, Hkdc1); Pfkl/Pfkp/Pfkm; Gapdh/114697622 [GAPDH]/114709380 [GAPDH]; Aldoc group (Aldoc, Aldob, Aldoa, 114691320 [ALDO], 114693407 [ALDO], 114704614 [ALDO]); Pgk1/Pgk2/114683980 [PGK]; Pfkfb3; Ldhb group (Ldhb, 114685644 [LDH], 114685648 [LDH], 114685649 [LDH], 114697278 [LDH]); Bcl2; Cdkn1a/Cdkn1b; Eno1 group (Eno1, Eno3, Eno2, 114708409 [ENO1_2_3])
- Ascorbate -> Egln2 group
- 2-Oxoglutarate -> Egln2 group
- Cybb -> Superoxide
- Superoxide -> Plcg1/Plcg2
- Plcg1/Plcg2 -> Diacylglycerol; D-myo-Inositol 1,4,5-trisphosphate
- Diacylglycerol -> Prkca/Prkcb/Prkcg
- Prkca/Prkcb/Prkcg -> Mtor
- Prkca/Prkcb/Prkcg -| Egln2 group
- Calcium cation -> Camk2d group (Camk2d, Camk2b, Camk2g, Camk2a)
- Camk2d group -> Ep300/Crebbp
- Pdk1 -| Pdha1/Pdhb/114683779 [PDHA] (phosphorylation)

Genes:
- 114685644: L-lactate dehydrogenase A chain isoform X2 [K00016; EC 1.1.1.27]
- 114685648: L-lactate dehydrogenase C chain-like [K00016; EC 1.1.1.27]
- 114685649: L-lactate dehydrogenase C chain-like [K00016; EC 1.1.1.27]
- 114697278: LOW QUALITY PROTEIN: L-lactate dehydrogenase A chain-like [K00016; EC 1.1.1.27]
- Ldhb (114700286): L-lactate dehydrogenase B chain [K00016; EC 1.1.1.27]
- 114697622: glyceraldehyde-3-phosphate dehydrogenase-like [K00134; EC 1.2.1.12]
- Gapdh (114708781): glyceraldehyde-3-phosphate dehydrogenase [K00134; EC 1.2.1.12]
- 114709380: LOW QUALITY PROTEIN: glyceraldehyde-3-phosphate dehydrogenase-like [K00134; EC 1.2.1.12]
- 114683779: pyruvate dehydrogenase E1 component subunit alpha [K00161; EC 1.2.4.1]
- Pdha1 (114695795): pyruvate dehydrogenase E1 component subunit alpha, somatic form, mitochondrial [K00161; EC 1.2.4.1]
- Pdhb (114680730): pyruvate dehydrogenase E1 component subunit beta, mitochondrial [K00162; EC 1.2.4.1]
- Hmox1 (114681400): heme oxygenase 1 [K00510; EC 1.14.14.18]
- Hk3 (114689452): hexokinase-3 isoform X1 [K00844; EC 2.7.1.1]
- Hk2 (114694430): hexokinase-2 [K00844; EC 2.7.1.1]
- Hk1 (114704759): hexokinase-1 isoform X3 [K00844; EC 2.7.1.1]
- Hkdc1 (114704760): hexokinase HKDC1 [K00844; EC 2.7.1.1]
- Pfkl (114685798): ATP-dependent 6-phosphofructokinase, liver type isoform X1 [K00850; EC 2.7.1.11]
- Pfkp (114707953): 6-phosphofructokinase 1 [K00850; EC 2.7.1.11]
- Pfkm (114708562): ATP-dependent 6-phosphofructokinase, muscle type isoform X2 [K00850; EC 2.7.1.11]
- Pik3cd (114684032): LOW QUALITY PROTEIN: phosphatidylinositol 4,5-bisphosphate 3-kinase catalytic subunit delta isoform [K00922; EC 2.7.1.153]
- Pik3cb (114693559): phosphatidylinositol 4,5-bisphosphate 3-kinase catalytic subunit beta isoform [K00922; EC 2.7.1.153]
- Pik3ca (114695335): phosphatidylinositol 4,5-bisphosphate 3-kinase catalytic subunit alpha isoform [K00922; EC 2.7.1.153]
- 114683980: LOW QUALITY PROTEIN: phosphoglycerate kinase 1-like [K00927; EC 2.7.2.3]
- Pgk1 (114704886): phosphoglycerate kinase 1 [K00927; EC 2.7.2.3]
- Pgk2 (114705390): phosphoglycerate kinase 2 [K00927; EC 2.7.2.3]
- Pfkfb3 (114708214): 6-phosphofructo-2-kinase / fructose-2,6-biphosphatase 3 [K01103; EC 2.7.1.105, 3.1.3.46]
- Plcg1 (114692579): 1-phosphatidylinositol 4,5-bisphosphate phosphodiesterase gamma-1 [K01116; EC 3.1.4.11]
- 114691320: fructose-bisphosphate aldolase A-like [K01623; EC 4.1.2.13]
- Aldoc (114691501): fructose-bisphosphate aldolase C [K01623; EC 4.1.2.13]
- 114693407: fructose-bisphosphate aldolase A-like [K01623; EC 4.1.2.13]
- Aldob (114702323): fructose-bisphosphate aldolase B [K01623; EC 4.1.2.13]
- Aldoa (114704337): LOW QUALITY PROTEIN: fructose-bisphosphate aldolase A [K01623; EC 4.1.2.13]
- 114704614: fructose-bisphosphate aldolase A-like [K01623; EC 4.1.2.13]
- Eno1 (114684023): alpha-enolase isoform X4 [K01689; EC 4.2.1.11]
- Eno3 (114686341): beta-enolase isoform X1 [K01689; EC 4.2.1.11]
- 114708409: LOW QUALITY PROTEIN: alpha-enolase-like [K01689; EC 4.2.1.11]
- Eno2 (114708791): gamma-enolase [K01689; EC 4.2.1.11]
- Bcl2 (114702810): apoptosis regulator Bcl-2 [K02161]
- Nfkb1 (114683205): nuclear factor NF-kappa-B p105 subunit [K02580]
- Pik3r2 (114688966): phosphatidylinositol 3-kinase regulatory subunit beta isoform X1 [K02649]
- Pik3r1 (114703850): phosphatidylinositol 3-kinase regulatory subunit alpha isoform X1 [K02649]
- Pik3r3 (114706924): phosphatidylinositol 3-kinase regulatory subunit gamma isoform X1 [K02649]
- Prkca (114690439): protein kinase C alpha type [K02677; EC 2.7.11.13]
- 114692972: small subunit ribosomal protein S6e [K02991]
- 114696334: small subunit ribosomal protein S6e [K02991]
- 114697672: small subunit ribosomal protein S6e [K02991]
- 114704144: small subunit ribosomal protein S6e [K02991]
- Ltbr (114708810): LOW QUALITY PROTEIN: tumor necrosis factor receptor superfamily member 3 [K03159]
- Eif4e (114687372): eukaryotic translation initiation factor 4E isoform X1 [K03259]
- Eif4e1b (114689517): eukaryotic translation initiation factor 4E type 1B [K03259]
- Eif4e2 (114697883): eukaryotic translation initiation factor 4E type 2 isoform X1 [K03259]
- 114698949: translation initiation factor 4E [K03259]
- Rbx1 (114694298): E3 ubiquitin-protein ligase RBX1 [K03868; EC 2.3.2.32]
- 114707186: E3 ubiquitin-protein ligase RBX1-like [K03868; EC 2.3.2.32]
- Vhl (114689616): von Hippel-Lindau disease tumor suppressor [K03871]
- 119086770: von Hippel-Lindau disease tumor supressor [K03871]
- 114683462: elongin-C-like [K03872]
- Eloc (114690123): elongin-C [K03872]
- 114692175: elongin-C-like [K03872]
- Elob (114680792): elongin-B [K03873]
- 114684495: elongin-B-like [K03873]
- 114688345: elongin-B-like [K03873]
- 114689282: elongin-B-like [K03873]
- 114692290: LOW QUALITY PROTEIN: elongin-B-like [K03873]
- 114701918: elongin-B-like [K03873]
- Serpine1 (114710323): plasminogen activator inhibitor 1 [K03982]
- Egf (114682692): pro-epidermal growth factor [K04357]
- Egfr (114705532): epidermal growth factor receptor isoform X1 [K04361; EC 2.7.10.1]
- Map2k1 (114691497): dual specificity mitogen-activated protein kinase kinase 1 isoform X2 [K04368; EC 2.7.12.2]
- Map2k2 (114688121): dual specificity mitogen-activated protein kinase kinase 2 [K04369; EC 2.7.12.2]
- Mapk1 (114682732): mitogen-activated protein kinase 1 [K04371; EC 2.7.11.24]
- Mapk3 (114704332): mitogen-activated protein kinase 3 [K04371; EC 2.7.11.24]
- 114710523: mitogen-activated protein kinase 1-like [K04371; EC 2.7.11.24]
- Mknk2 (114686515): MAP kinase-interacting serine/threonine-protein kinase 2 isoform X1 [K04372; EC 2.7.11.1]
- Mknk1 (114706806): MAP kinase-interacting serine/threonine-protein kinase 1 isoform X1 [K04372; EC 2.7.11.1]
- Akt2 (114681524): RAC-beta serine/threonine-protein kinase isoform X1 [K04456; EC 2.7.11.1]
- Akt3 (114690660): RAC-gamma serine/threonine-protein kinase isoform X1 [K04456; EC 2.7.11.1]
- Akt1 (114703046): RAC-alpha serine/threonine-protein kinase [K04456; EC 2.7.11.1]
- Ep300 (114694299): histone acetyltransferase p300 isoform X1 [K04498; EC 2.3.1.48]
- Crebbp (114710614): E1A/CREB-binding protein [K04498; EC 2.3.1.48]
- Camk2d (114682227): calcium/calmodulin-dependent protein kinase type II subunit delta isoform X1 [K04515; EC 2.7.11.17]
- Camk2b (114693978): calcium/calmodulin-dependent protein kinase type II subunit beta isoform X7 [K04515; EC 2.7.11.17]
- Camk2g (114700207): calcium/calmodulin-dependent protein kinase type II subunit gamma isoform X1 [K04515; EC 2.7.11.17]
- Camk2a (114707396): LOW QUALITY PROTEIN: calcium/calmodulin-dependent protein kinase type II subunit alpha [K04515; EC 2.7.11.17]
- Ins (114695174): insulin [K04526]
- Insr (114683184): insulin receptor isoform X3 [K04527; EC 2.7.10.1]
- Ifng (114693330): interferon gamma [K04687]
- Rps6kb2 (114685999): ribosomal protein S6 kinase beta-2 isoform X1 [K04688; EC 2.7.11.1]
- Rps6kb1 (114699281): ribosomal protein S6 kinase beta-1 isoform X1 [K04688; EC 2.7.11.1]
- Stat3 (114682786): signal transducer and activator of transcription 3 isoform X1 [K04692]
- Rela (114682099): transcription factor p65 [K04735]
- Il6r (114707920): LOW QUALITY PROTEIN: interleukin-6 receptor subunit alpha [K05055]
- Erbb2 (114706940): receptor tyrosine-protein kinase erbB-2 [K05083; EC 2.7.10.1]
- Igf1r (114695462): insulin-like growth factor 1 receptor [K05087; EC 2.7.10.1]
- Flt1 (114699134): vascular endothelial growth factor receptor 1 [K05096; EC 2.7.10.1]
- Tek (114693771): angiopoietin-1 receptor isoform X1 [K05121; EC 2.7.10.1]
- 114686090: interferon gamma receptor 1 [K05132]
- Ifngr2 (114698434): interferon gamma receptor 2 isoform X1 [K05133]
- Il6 (114689756): interleukin-6 [K05405]
- Epo (114686767): erythropoietin [K05437]
- Vegfa (114705300): vascular endothelial growth factor A isoform X1 [K05448]
- Igf1 (114700619): insulin-like growth factor I isoform X2 [K05459]
- Angpt1 (114699932): angiopoietin-1 isoform X1 [K05465]
- Angpt2 (114701876): angiopoietin-2 [K05466]
- Angpt4 (114705549): angiopoietin-4 [K05467]
- Plcg2 (114697457): 1-phosphatidylinositol 4,5-bisphosphate phosphodiesterase gamma-2 [K05859; EC 3.1.4.11]
- Tfrc (114685390): LOW QUALITY PROTEIN: transferrin receptor protein 1 [K06503]
- Cdkn1b (114710338): cyclin-dependent kinase inhibitor 1B [K06624]
- Cdkn1a (114706157): cyclin-dependent kinase inhibitor 1 [K06625]
- Mtor (114709670): LOW QUALITY PROTEIN: serine/threonine-protein kinase mTOR [K07203; EC 2.7.11.1]
- Eif4ebp1 (119089216): eukaryotic translation initiation factor 4E-binding protein 1 [K07205]
- Slc2a1 (114704945): solute carrier family 2, facilitated glucose transporter member 1 isoform X1 [K07299]
- Hif1a (114683746): hypoxia-inducible factor 1-alpha isoform X1 [K08268]
- Epas1 (114709101): endothelial PAS domain-containing protein 1 [K09095]
- Arnt (114682408): aryl hydrocarbon receptor nuclear translocator isoform X1 [K09097]
- Egln2 (114681532): prolyl hydroxylase EGLN2 isoform X1 [K09592; EC 1.14.11.29]
- 114689778: hypoxia-inducible factor prolyl hydroxylase [K09592; EC 1.14.11.29]
- Egln3 (114693363): LOW QUALITY PROTEIN: prolyl hydroxylase EGLN3 [K09592; EC 1.14.11.29]
- 114704866: hypoxia-inducible factor prolyl hydroxylase [K09592; EC 1.14.11.29]
- Egln1 (114707163): LOW QUALITY PROTEIN: egl nine homolog 1 [K09592; EC 1.14.11.29]
- Tlr4 (114705782): toll-like receptor 4 isoform X2 [K10160]
- Pdk1 (114704478): pyruvate dehydrogenase (acetyl-transferring) kinase isozyme 1, mitochondrial isoform X1 [K12077; EC 2.7.11.2]
- Nppa (114709654): natriuretic peptides A [K12334]
- Nos2 (114691518): nitric oxide synthase, inducible [K13241; EC 1.14.13.39]
- Nos3 (114700088): nitric oxide synthase, endothelial [K13242; EC 1.14.13.39]
- 114693526: LOW QUALITY PROTEIN: inhibitor of carbonic anhydrase [K14736]
- 114693527: LOW QUALITY PROTEIN: serotransferrin-like [K14736]
- Edn1 (114692100): endothelin-1 [K16366]
- Timp1 (114703910): metalloproteinase inhibitor 1 [K16451]
- Prkcb (114692203): protein kinase C beta type isoform X1 [K19662; EC 2.7.11.13]
- Prkcg (114687523): protein kinase C gamma type [K19663; EC 2.7.11.13]
- Cybb (114701319): NADPH oxidase 2 [K21421; EC 1.-.-.-]
